ammonia assimilation cycle I

Organism: Catharanthus roseus
Source: CroseusCyc enzyme list, placed on PMN pathways by enzyme name (computationally predicted pathway/genome database)

Reaction steps:
[L-glutamine biosynthesis I]
1. ammonium + L-glutamate + ATP => H+ + L-glutamine + ADP + phosphate (EC 6.3.1.2; GLUTAMINESYN-RXN)
   enzyme: glutamine synthetase, encoded by CRO_135686, CRO_110243, CRO_113228, CRO_106191
[L-glutamate biosynthesis IV]
2. L-glutamine + 2-oxoglutarate + NADH + H+ => 2 L-glutamate + NAD+ (EC 1.4.1.14; GLUTAMATE-SYNTHASE-NADH-RXN)
   enzyme: glutamate synthase, encoded by CRO_101511

Genes (5): CRO_135686, CRO_110243, CRO_113228, CRO_106191, CRO_101511

Identifier: PWY-6963
Synonyms: GS/GOGAT pathway
Pathway class: Ammonia Assimilation
Part of: superpathway of ammonia assimilation (plants)
Sub-pathways: L-glutamine biosynthesis I; L-glutamate biosynthesis IV
Evidence in the reference record: computational

Summary (from the reference record of this pathway):
The primary nitrogen assimilation routes in photosynthetic eukaryotes and prokaryotes are nitrogen fixation, nitrate assimilation, and ammonia assimilation. Ammonia is liberated by photorespiration, protein and amino acid metabolism, and the breakdown of nitrogen transport compounds. The rate of ammonia generation during photorespiration is about 10 times the rate of nitrate assimilation. The ammonia released from photorespiration is immediately re-assimilated via the ammonia assimilation cycle. The net result of this cycle is the conversion of one molecule of ammonia to one molecule of glutamate at the expense of one ATP molecule. The pathway includes two steps catalyzed by glutamine synthetase (GS) and glutamate synthase (also known as glutamine oxoglutarate aminotansferase or GOGAT), and thus is often referred to as the GS/GOGAT pathway. Two types of GOGAT are known in photosynthetic organisms - NADH-dependent, and ferredoxin-dependent. NADH-GOGAT is found in the nucleus of vascular plants, fungi, and diatoms. The ferredoxin-dependent enzyme is only found in Cyanobacteria and photosynthetic eukaryotes (see ammonia assimilation cycle II). An NADPH-dependent version of GOGAT is found in non-photosynthetic bacteria and archaea (see ammonia assimilation cycle III).
